Pathway: ABC transporters - Xenopus tropicalis (tropical clawed frog)
KEGG pathway xtr02010
Organism: Xenopus tropicalis (tropical clawed frog) (Eukaryotes > Animals > Amphibians > Anura)
The steps and any description are KEGG's general ones. This genome's genes are matched to them by orthology.
Class: Environmental Information Processing > Membrane transport

The ATP-binding cassette (ABC) transporters form one of the largest known protein families, and are widespread in bacteria, archaea, and eukaryotes. They couple ATP hydrolysis to active transport of a wide variety of substrates such as ions, sugars, lipids, sterols, peptides, proteins, and drugs. The structure of a prokaryotic ABC transporter usually consists of three components; typically two integral membrane proteins each having six transmembrane segments, two peripheral proteins that bind and hydrolyze ATP, and a periplasmic (or lipoprotein) substrate-binding protein. Many of the genes for the three components form operons as in fact observed in many bacterial and archaeal genomes. On the other hand, in a typical eukaryotic ABC transporter, the membrane spanning protein and the ATP-binding protein are fused, forming a multi-domain protein with the membrane-spanning domain (MSD) and the nucleotide-binding domain (NBD).

Genes
  cftr (100486085): cystic fibrosis transmembrane conductance regulator isoform X2 [K05031; EC 5.6.1.6]
  abcc8 (101730668): ATP-binding cassette sub-family C member 8 isoform X1 [K05032]
  abcc9 (101733439): ATP-binding cassette sub-family C member 9 isoform X1 [K05033]
  abca1 (100491942): phospholipid-transporting ATPase ABCA1 isoform X1 [K05641]
  abca2 (100498548): ATP-binding cassette sub-family A member 2 isoform X1 [K05642]
  abca3 (100490925): ATP-binding cassette sub-family A member 3 isoform X1 [K05643]
  abca4 (496442): retinal-specific ATP-binding cassette transporter [K05644]
  abca12 (101731410): ATP-binding cassette sub-family A member 12 isoform X1 [K05646]
  abca5 (100216156): ATP-binding cassette sub-family A member 5 [K05648]
  abca10 (100485734): ATP-binding cassette sub-family A member 8-B [K05651]
  abca9 (100496782): ATP-binding cassette sub-family A member 8-B [K05651]
  tap1 (100494735): antigen peptide transporter 1 [K05653; EC 7.4.2.14]
  108648266: antigen peptide transporter 1-like [K05653; EC 7.4.2.14]
  tap2 (100489020): LOW QUALITY PROTEIN: antigen peptide transporter 2 [K05654; EC 7.4.2.14]
  116406716: antigen peptide transporter 2 [K05654; EC 7.4.2.14]
  abcb8 (100158634): mitochondrial potassium channel ATP-binding subunit [K05655]
  abcb9 (100490138): ATP-binding cassette sub-family B member 9 isoform X1 [K05656]
  abcb10 (116409858): ATP-binding cassette sub-family B member 10, mitochondrial [K05657]
  abcb1 (100496268): ATP-dependent translocase ABCB1 [K05658; EC 7.6.2.2]
  100485969: ATP-binding cassette sub-family B member 5 isoform X1 [K05660]
  abcb1 (provisional) (100494740): multidrug resistance protein 2 [K05660]
  abcb1l.2 (100494753): ATP-dependent translocase ABCB1 [K05660]
  116406449: ATP-binding cassette sub-family B member 5-like isoform X1 [K05660]
  abcb5 (394865): ATP-binding cassette sub-family B member 5 [K05660]
  abcb6 (780100): ATP-binding cassette sub-family B member 6, mitochondrial [K05661]
  abcb7 (100487650): ATP-binding cassette sub-family B member 7, mitochondrial [K05662]
  abcb11.2 (100489579): bile salt export pump [K05664]
  abcb11 (100489744): bile salt export pump [K05664]
  abcc1 (100145582): ATP binding cassette subfamily C member 1 [K05665; EC 7.6.2.3]
  abcc6 (100493037): multidrug resistance-associated protein 1 [K05665; EC 7.6.2.3]
  abcc2 (100485020): canalicular multispecific organic anion transporter 1 [K05666]
  abcc3 (100135090): canalicular multispecific organic anion transporter 2 [K05667]
  abcc5 (100125060): multidrug resistance-associated protein 5 isoform X1 [K05668]
  abcc12 (100493828): multidrug resistance-associated protein 5 isoform X1 [K05668]
  100493583: multidrug resistance-associated protein 1 isoform X2 [K05670]
  abcc4 (100491006): multidrug resistance-associated protein 4 isoform X1 [K05673]
  abcc10 (100216149): multidrug resistance-associated protein 7 [K05674]
  abcd1 (100493545): ATP-binding cassette sub-family D member 1 [K05675; EC 7.6.2.4]
  abcd2 (101730598): ATP-binding cassette sub-family D member 2 [K05676; EC 7.6.2.4]
  abcd3 (100489671): ATP-binding cassette sub-family D member 3 [K05677; EC 7.6.2.4]
  abcd4 (100493343): ATP-binding cassette sub-family D member 4 isoform X1 [K05678; EC 7.6.2.8]
  abcg1 (100496811): ATP-binding cassette sub-family G member 1 [K05679]
  abcg4 (101734071): ATP-binding cassette sub-family G member 4 isoform X1 [K05680]
  abcg2 (734088): ATP-binding cassette sub-family G member 2 [K05681]
  abcg5 (100145776): ATP-binding cassette sub-family G member 5 [K05683]
  abcg8 (100498405): ATP-binding cassette sub-family G member 8 [K05684]
  116411106: small cysteine-rich protein 1-like [K23125]
